Arginine and proline metabolism in Chryseobacterium halperniae LMG 24401
Subsystem of EMBL GEMs Chryseobacterium halperniae LMG 24401, a genome-scale metabolic model of Chryseobacterium halperniae LMG 24401. It holds 23 reactions and 24 genes.
The model file names no subsystems; reactions are grouped by the subsystem or pathway that their identifiers have in BiGG, VMH, KEGG or MetaCyc, so a group may be only a fragment of its pathway.

1. 4-aminobutyrate transaminase (ABTA), EC 2.6.1.19
   4-Aminobutanoate + 2-Oxoglutarate -> L-Glutamate + Succinic semialdehyde  (cytosol)
   Genes: WP_034975325.1 or WP_034975736.1

2. N-acetylglutamate synthase (ACGS), EC 2.3.1.1
   Acetyl-CoA + L-Glutamate -> N-Acetyl-L-glutamate + Coenzyme A + H+  (cytosol)
   Genes: WP_034974593.1

3. Acetylglutamate kinase (ACGK), EC 2.7.2.8
   N-Acetyl-L-glutamate + ATP -> N-Acetyl-L-glutamyl 5-phosphate + ADP  (cytosol)
   Genes: WP_034977217.1

4. N-acetyl-g-glutamyl-phosphate reductase (AGPR), EC 1.2.1.38
   N-Acetyl-L-glutamate 5-semialdehyde + Nicotinamide adenine dinucleotide phosphate + Phosphate <-> N-Acetyl-L-glutamyl 5-phosphate + H+ + Nicotinamide adenine dinucleotide phosphate - reduced  (cytosol)
   Genes: WP_034977208.1

5. Acetylornithine transaminase (ACOTA), EC 2.6.1.11
   N2-Acetyl-L-ornithine + 2-Oxoglutarate <-> N-Acetyl-L-glutamate 5-semialdehyde + L-Glutamate  (cytosol)
   Genes: WP_034977211.1 or WP_034977819.1

6. N-acetylornithine deacetylase (NACODA)
   N-Acetyl-L-glutamate 5-semialdehyde + H2O -> Acetate + L-Glutamate 5-semialdehyde  (cytosol)
   Genes: WP_034977222.1

7. L-glutamate 5-semialdehyde dehydratase (spontaneous) (G5SADs)
   L-Glutamate 5-semialdehyde -> 1-Pyrroline-5-carboxylate + H+ + H2O  (cytosol)
   Genes: none (spontaneous)

8. 1-pyrroline-5-carboxylate dehydrogenase (P5CD), EC 1.5.1.12
   1-Pyrroline-5-carboxylate + 2 H2O + Nicotinamide adenine dinucleotide -> L-Glutamate + H+ + Nicotinamide adenine dinucleotide - reduced  (cytosol)
   Genes: WP_034978494.1

9. Pyrroline-5-carboxylate reductase (P5CR), EC 1.5.1.2
   1-Pyrroline-5-carboxylate + 2 H+ + Nicotinamide adenine dinucleotide phosphate - reduced -> Nicotinamide adenine dinucleotide phosphate + L-Proline  (cytosol)
   Genes: WP_034976997.1

10. Succinate-semialdehyde dehydrogenase (NAD) (SSALx), EC 1.2.1.24
   H2O + Nicotinamide adenine dinucleotide + Succinic semialdehyde -> 2 H+ + Nicotinamide adenine dinucleotide - reduced + Succinate  (cytosol)
   Genes: WP_034976757.1 or WP_034976887.1

11. Succinate-semialdehyde dehydrogenase (NADP) (SSALy), EC 1.2.1.79
   H2O + Nicotinamide adenine dinucleotide phosphate + Succinic semialdehyde -> 2 H+ + Nicotinamide adenine dinucleotide phosphate - reduced + Succinate  (cytosol)
   Genes: WP_034976887.1

12. Acetylornithine deacetylase (ACODA), EC 3.5.1.16
   N2-Acetyl-L-ornithine + H2O -> Acetate + Ornithine  (cytosol)
   Genes: WP_034977222.1

13. Ornithine carbamoyltransferase (OCBT), EC 2.1.3.3
   Carbamoyl phosphate + Ornithine <-> L-Citrulline + H+ + Phosphate  (cytosol)
   Genes: WP_034977214.1

14. Argininosuccinate synthase (ARGSS), EC 6.3.4.5
   L-Aspartate + ATP + L-Citrulline -> AMP + N(omega)-(L-Arginino)succinate + H+ + Diphosphate  (cytosol)
   Genes: WP_034977203.1 or WP_051879995.1

15. Argininosuccinate lyase (ARGSL), EC 4.3.2.1
   N(omega)-(L-Arginino)succinate <-> L-Arginine + Fumarate  (cytosol)
   Genes: WP_051879995.1

16. Arginine decarboxylase (ARGDC), EC 4.1.1.19
   L-Arginine + H+ -> Agmatine + CO2  (cytosol)
   Genes: WP_034976473.1

17. Ornithine transaminase (ORNTA), EC 2.6.1.13
   2-Oxoglutarate + Ornithine -> L-Glutamate + L-Glutamate 5-semialdehyde  (cytosol)
   Genes: WP_034977819.1

18. Adenosylmethionine decarboxylase (ADMDC), EC 4.1.1.50
   S-Adenosyl-L-methionine + H+ -> S-Adenosylmethioninamine + CO2  (cytosol)
   Genes: WP_034963200.1

19. Spermidine synthase (SPMS), EC 2.5.1.16
   S-Adenosylmethioninamine + Putrescine -> 5-Methylthioadenosine + H+ + Spermidine  (cytosol)
   Genes: WP_034973288.1

20. Methylthioadenosine nucleosidase (MTAN), EC 3.2.2.9
   5-Methylthioadenosine + H2O -> 5-Methylthio-D-ribose + Adenine  (cytosol)
   Genes: WP_034973617.1

21. Aminopeptidase (pro-gly) (AMPTASEPG)
   H2O + L-Prolinylglycine -> Glycine + L-Proline  (cytosol)
   Genes: WP_034975687.1 or WP_034977339.1 or WP_051879919.1

22. Carbamoyl-phosphate synthase (glutamine-hydrolysing) (CBPS), EC 6.3.5.5
   2 ATP + L-Glutamine + H2O + Bicarbonate -> 2 ADP + Carbamoyl phosphate + L-Glutamate + 2 H+ + Phosphate  (cytosol)
   Genes: WP_034977224.1 and WP_034977945.1

23. Putrescine Transaminase (PTRCTA), EC 2.6.1.82
   2-Oxoglutarate + Putrescine -> 4-Aminobutanal + L-Glutamate  (cytosol)
   Genes: WP_034977819.1